(R)-pantothenate biosynthesis in Methyloceanibacter marginalis

Class: Cofactor biosynthesis. Proteins placed by automatic annotation (unreviewed entries).

Sub-pathway: beta-alanine from L-aspartate
Step 1 of 1: aspartate 1-decarboxylase (EC 4.1.1.11). Genes: panD (AUC71_01110, A0A1E3WBW4)
  L-aspartate + H(+) = beta-alanine + CO2 [RHEA:19497]

Sub-pathway: (R)-pantothenate from (R)-pantoate and beta-alanine
Step 1 of 1: pantoate--beta-alanine ligase (AMP-forming) (EC 6.3.2.1). Genes: panC (AUC71_13275, A0A1E3WBB6)
  (R)-pantoate + beta-alanine + ATP = (R)-pantothenate + AMP + diphosphate + H(+) [RHEA:10912]
